EMBL GEMs Gilvimarinus agarilyticus JEA5: Cell Envelope Biosynthesis
Organism: Gilvimarinus agarilyticus JEA5
105 reactions and 43 genes.
The model file names no subsystems; reactions are grouped by the subsystem or pathway that their identifiers have in BiGG, VMH, KEGG or MetaCyc, so a group may be only a fragment of its pathway.

reaction | equation | compartment | EC | gene rule | PMID
3-oxoacyl-[acyl-carrier-protein] reductase (n-C4:0) | Acetoacetyl-ACP + H+ + NADPH ⇌ (3R)-3-Hydroxyacyl-[acyl-carrier protein] + NADP+ | cytosol | 1.1.1.100 | WP_041523174.1 or WP_041524002.1 | -
3-hydroxyacyl-[acyl-carrier-protein] dehydratase (n-C4:0) | (3R)-3-Hydroxyacyl-[acyl-carrier protein] → But-2-enoyl-[acyl-carrier protein] + H2O | cytosol | 4.2.1.58 | WP_041522413.1 or WP_041523119.1 | -
Enoyl-[acyl-carrier-protein] reductase (NADH) (n-C4:0) | But-2-enoyl-[acyl-carrier protein] + H+ + NADH → Butyryl-ACP (n-C4:0ACP) + NAD+ | cytosol | 2.3.1.- | - | -
3-oxoacyl-[acyl-carrier-protein] synthase (n-C6:0) | Butyryl-ACP (n-C4:0ACP) + H+ + Malonyl-[acyl-carrier protein] → 3-Oxohexanoyl-[acyl-carrier protein] + Acyl carrier protein + CO2 | cytosol | 2.3.1.86 | WP_041522412.1 or WP_041523175.1 or WP_041524062.1 or WP_041524063.1 or WP_041524066.1 | -
3-oxoacyl-[acyl-carrier-protein] reductase (n-C6:0) | 3-Oxohexanoyl-[acyl-carrier protein] + H+ + NADPH ⇌ (R)-3-Hydroxyhexanoyl-[acyl-carrier protein] + NADP+ | cytosol | 2.3.1.86 | WP_041523174.1 or WP_041524002.1 | -
3-hydroxyacyl-[acyl-carrier-protein] dehydratase (n-C6:0) | (R)-3-Hydroxyhexanoyl-[acyl-carrier protein] → H2O + Trans-Hex-2-enoyl-[acyl-carrier protein] | cytosol | 4.2.1.59 | WP_041522413.1 or WP_041523119.1 | -
Enoyl-[acyl-carrier-protein] reductase (NADH) (n-C6:0) | H+ + NADH + Trans-Hex-2-enoyl-[acyl-carrier protein] → Hexanoyl-ACP (n-C6:0ACP) + NAD+ | cytosol | 2.3.1.- | - | -
3-oxoacyl-[acyl-carrier-protein] synthase (n-C8:0) | H+ + Hexanoyl-ACP (n-C6:0ACP) + Malonyl-[acyl-carrier protein] → 3-Oxooctanoyl-[acyl-carrier protein] + Acyl carrier protein + CO2 | cytosol | 2.3.1.86 | WP_041522412.1 or WP_041523175.1 or WP_041524062.1 or WP_041524063.1 or WP_041524066.1 | -
3-oxoacyl-[acyl-carrier-protein] reductase (n-C8:0) | 3-Oxooctanoyl-[acyl-carrier protein] + H+ + NADPH ⇌ (R)-3-Hydroxyoctanoyl-[acyl-carrier protein] + NADP+ | cytosol | 2.3.1.86 | WP_041523174.1 or WP_041524002.1 | -
3-hydroxyacyl-[acyl-carrier-protein] dehydratase (n-C8:0) | (R)-3-Hydroxyoctanoyl-[acyl-carrier protein] → H2O + Trans-Oct-2-enoyl-[acyl-carrier protein] | cytosol | 4.2.1.59 | WP_041522413.1 or WP_041523119.1 | -
Enoyl-[acyl-carrier-protein] reductase (NADH) (n-C8:0) | H+ + NADH + Trans-Oct-2-enoyl-[acyl-carrier protein] → NAD+ + Octanoyl-ACP (n-C8:0ACP) | cytosol | 2.3.1.- | - | -
3-oxoacyl-[acyl-carrier-protein] synthase (n-C10:0) | H+ + Malonyl-[acyl-carrier protein] + Octanoyl-ACP (n-C8:0ACP) → 3-Oxodecanoyl-[acyl-carrier protein] + Acyl carrier protein + CO2 | cytosol | 2.3.1.86 | WP_041522412.1 or WP_041523175.1 or WP_041524062.1 or WP_041524063.1 or WP_041524066.1 | -
3-oxoacyl-[acyl-carrier-protein] reductase (n-C10:0) | 3-Oxodecanoyl-[acyl-carrier protein] + H+ + NADPH ⇌ (R)-3-Hydroxydecanoyl-[acyl-carrier protein] + NADP+ | cytosol | 2.3.1.86 | WP_041523174.1 or WP_041524002.1 | -
3-hydroxyacyl-[acyl-carrier-protein] dehydratase (n-C10:0) | (R)-3-Hydroxydecanoyl-[acyl-carrier protein] → H2O + Trans-Dec-2-enoyl-[acyl-carrier protein] | cytosol | 4.2.1.59 | WP_041522413.1 or WP_041523119.1 | -
Trans-2-decenoyl-ACP isomerase | Trans-Dec-2-enoyl-[acyl-carrier protein] ⇌ Cis-dec-3-enoyl-[acyl-carrier protein] (n-C10:1) | cytosol | - | WP_041522413.1 | -
3-oxoacyl-[acyl-carrier-protein] synthase (n-C12:1) | Cis-dec-3-enoyl-[acyl-carrier protein] (n-C10:1) + H+ + Malonyl-[acyl-carrier protein] → 3-oxo-cis-dodec-5-enoyl-[acyl-carrier protein] + Acyl carrier protein + CO2 | cytosol | 2.3.1.41 | WP_041522412.1 or WP_041524062.1 or WP_041524063.1 or WP_041524066.1 | -
3-oxoacyl-[acyl-carrier-protein] reductase (n-C12:1) | 3-oxo-cis-dodec-5-enoyl-[acyl-carrier protein] + H+ + NADPH → (R)-3-hydroxy-cis-dodec-5-enoyl-[acyl-carrier protein] + NADP+ | cytosol | 1.1.1.100 | WP_041523174.1 or WP_041524002.1 | -
3-hydroxyacyl-[acyl-carrier-protein] dehydratase (n-C12:1) | (R)-3-hydroxy-cis-dodec-5-enoyl-[acyl-carrier protein] → H2O + Trans-3-cis-5-dodecenoyl-[acyl-carrier protein] | cytosol | 4.2.1.61 | WP_041522413.1 or WP_041523119.1 | -
Enoyl-[acyl-carrier-protein] reductase (NADPH) (n-C12:1) | H+ + NADPH + Trans-3-cis-5-dodecenoyl-[acyl-carrier protein] → Cis-dodec-5-enoyl-[acyl-carrier protein] (n-C12:1) + NADP+ | cytosol | 1.3.1.10 | - | -
3-oxoacyl-[acyl-carrier-protein] synthase (n-C14:1) | Cis-dodec-5-enoyl-[acyl-carrier protein] (n-C12:1) + H+ + Malonyl-[acyl-carrier protein] → 3-oxo-cis-myristol-7-eoyl-[acyl-carrier protein] + Acyl carrier protein + CO2 | cytosol | 2.3.1.41 | WP_041522412.1 or WP_041524062.1 or WP_041524063.1 or WP_041524066.1 | -
3-oxoacyl-[acyl-carrier-protein] reductase (n-C14:1) | 3-oxo-cis-myristol-7-eoyl-[acyl-carrier protein] + H+ + NADPH → (R)-3-hydroxy-cis-myristol-7-eoyl-[acyl-carrier protein] + NADP+ | cytosol | 1.1.1.100 | WP_041523174.1 or WP_041524002.1 | -
3-hydroxyacyl-[acyl-carrier-protein] dehydratase (n-C14:1) | (R)-3-hydroxy-cis-myristol-7-eoyl-[acyl-carrier protein] → H2O + Trans-3-cis-7-myristoleoyl-[acyl-carrier protein] | cytosol | 4.2.1.61 | WP_041522413.1 or WP_041523119.1 | -
Enoyl-[acyl-carrier-protein] reductase (NADH) (n-C14:1) | H+ + NADH + Trans-3-cis-7-myristoleoyl-[acyl-carrier protein] → NAD+ + Cis-tetradec-7-enoyl-[acyl-carrier protein] (n-C14:1) | cytosol | 1.3.1.9 | - | -
3-oxoacyl-[acyl-carrier-protein] synthase (n-C16:1) | H+ + Malonyl-[acyl-carrier protein] + Cis-tetradec-7-enoyl-[acyl-carrier protein] (n-C14:1) → 3-oxo-cis-palm-9-eoyl-[acyl-carrier protein] + Acyl carrier protein + CO2 | cytosol | 2.3.1.41 | WP_041522412.1 or WP_041524062.1 or WP_041524063.1 or WP_041524066.1 | -
3-oxoacyl-[acyl-carrier-protein] reductase (n-C16:1) | 3-oxo-cis-palm-9-eoyl-[acyl-carrier protein] + H+ + NADPH → (R)-3-hydroxy-cis-palm-9-eoyl-[acyl-carrier protein] + NADP+ | cytosol | 1.1.1.100 | WP_041523174.1 or WP_041524002.1 | -
3-hydroxyacyl-[acyl-carrier-protein] dehydratase (n-C16:1) | (R)-3-hydroxy-cis-palm-9-eoyl-[acyl-carrier protein] → H2O + Trans-3-cis-9-palmitoleoyl-[acyl-carrier protein] | cytosol | 4.2.1.61 | WP_041522413.1 or WP_041523119.1 | -
Enoyl-[acyl-carrier-protein] reductase (NADH) (n-C16:1) | H+ + NADH + Trans-3-cis-9-palmitoleoyl-[acyl-carrier protein] → Cis-hexadec-9-enoyl-[acyl-carrier protein] (n-C16:1) + NAD+ | cytosol | 1.3.1.9 | - | -
3-oxoacyl-[acyl-carrier-protein] synthase (n-C18:1) | H+ + Cis-hexadec-9-enoyl-[acyl-carrier protein] (n-C16:1) + Malonyl-[acyl-carrier protein] → 3-oxo-cis-vacc-11-enoyl-[acyl-carrier protein] + Acyl carrier protein + CO2 | cytosol | 2.3.1.179 | WP_041522412.1 or WP_041523175.1 or WP_041524063.1 or WP_041524066.1 | -
3-oxoacyl-[acyl-carrier-protein] reductase (n-C18:1) | 3-oxo-cis-vacc-11-enoyl-[acyl-carrier protein] + H+ + NADPH → (R)-3-hydroxy-cis-vacc-11-enoyl-[acyl-carrier protein] + NADP+ | cytosol | 1.1.1.100 | WP_041523174.1 or WP_041524002.1 | -
3-hydroxyacyl-[acyl-carrier-protein] dehydratase (n-C18:1) | (R)-3-hydroxy-cis-vacc-11-enoyl-[acyl-carrier protein] → H2O + Trans-3-cis-11-vacceoyl-[acyl-carrier protein] | cytosol | 4.2.1.61 | WP_041522413.1 or WP_041523119.1 | -
Enoyl-[acyl-carrier-protein] reductase (NADH) (n-C18:1) | H+ + NADH + Trans-3-cis-11-vacceoyl-[acyl-carrier protein] → NAD+ + Cis-octadec-11-enoyl-[acyl-carrier protein] (n-C18:1) | cytosol | 1.3.1.9 | - | -
Acyl-[acyl-carrier-protein] synthetase (n-C14:0) | Acyl carrier protein + ATP + Tetradecanoate (n-C14:0) → AMP + Myristoyl-ACP (n-C14:0ACP) + Diphosphate | cytosol | 6.2.1.20 | WP_052480977.1 | -
3-oxoacyl-[acyl-carrier-protein] synthase (n-C16:0) | H+ + Malonyl-[acyl-carrier protein] + Myristoyl-ACP (n-C14:0ACP) → 3-Oxohexadecanoyl-[acyl-carrier protein] + Acyl carrier protein + CO2 | cytosol | 2.3.1.86 | WP_041522412.1 or WP_041523175.1 or WP_041524062.1 or WP_041524063.1 or WP_041524066.1 | -
3-oxoacyl-[acyl-carrier-protein] reductase (n-C16:0) | 3-Oxohexadecanoyl-[acyl-carrier protein] + H+ + NADPH ⇌ R-3-hydroxypalmitoyl-[acyl-carrier protein] + NADP+ | cytosol | 2.3.1.86 | WP_041523174.1 or WP_041524002.1 | -
3-hydroxyacyl-[acyl-carrier-protein] dehydratase (n-C16:0) | R-3-hydroxypalmitoyl-[acyl-carrier protein] → H2O + Trans-Hexadec-2-enoyl-[acyl-carrier protein] | cytosol | 4.2.1.59 | WP_041522413.1 or WP_041523119.1 | -
Enoyl-[acyl-carrier-protein] reductase (NADPH) (n-C16:0) | H+ + NADPH + Trans-Hexadec-2-enoyl-[acyl-carrier protein] → NADP+ + Palmitoyl-ACP (n-C16:0ACP) | cytosol | 1.3.1.10 | - | -
3-oxoacyl-[acyl-carrier-protein] synthase (n-C18:0) | H+ + Malonyl-[acyl-carrier protein] + Palmitoyl-ACP (n-C16:0ACP) → 3-Oxooctadecanoyl-[acyl-carrier protein] + Acyl carrier protein + CO2 | cytosol | 2.3.1.41 | WP_041522412.1 or WP_041523175.1 or WP_041524062.1 or WP_041524063.1 or WP_041524066.1 | -
3-oxoacyl-[acyl-carrier-protein] reductase (n-C18:0) | 3-Oxooctadecanoyl-[acyl-carrier protein] + H+ + NADPH ⇌ (R)-3-Hydroxyoctadecanoyl-[acyl-carrier protein] + NADP+ | cytosol | 1.1.1.100 | WP_041523174.1 or WP_041524002.1 | -
3-hydroxyacyl-[acyl-carrier-protein] dehydratase (n-C18:0) | (R)-3-Hydroxyoctadecanoyl-[acyl-carrier protein] → H2O + Trans-octadec-2-enoyl-[acyl-carrier protein] | cytosol | 4.2.1.61 | WP_041522413.1 or WP_041523119.1 | -
Enoyl-[acyl-carrier-protein] reductase (NADPH) (n-C18:0) | H+ + NADPH + Trans-octadec-2-enoyl-[acyl-carrier protein] → NADP+ + Octadecanoyl-ACP (n-C18:0ACP) | cytosol | 1.3.1.10 | - | -
Acyl-[acyl-carrier-protein] synthetase  (n-C14:1) | Acyl carrier protein + ATP + Tetradecenoate (n-C14:1) → AMP + Diphosphate + Cis-tetradec-7-enoyl-[acyl-carrier protein] (n-C14:1) | cytosol | 6.2.1.20 | WP_052480977.1 | -
Acyl-[acyl-carrier-protein] synthetase  (n-C16:0) | Acyl carrier protein + ATP + Hexadecanoate (n-C16:0) → AMP + Palmitoyl-ACP (n-C16:0ACP) + Diphosphate | cytosol | 6.2.1.20 | WP_052480977.1 | -
Acyl-[acyl-carrier-protein] synthetase  (n-C16:1) | Acyl carrier protein + ATP + Hexadecenoate (n-C16:1) → AMP + Cis-hexadec-9-enoyl-[acyl-carrier protein] (n-C16:1) + Diphosphate | cytosol | - | WP_052480977.1 | -
Acyl-[acyl-carrier-protein] synthetase  (n-C18:1) | Acyl carrier protein + ATP + Octadecenoate (n-C18:1) → AMP + Cis-octadec-11-enoyl-[acyl-carrier protein] (n-C18:1) + Diphosphate | cytosol | - | WP_052480977.1 | -
Acyl-[acyl-carrier-protein] synthetase  (n-C18:0) | Acyl carrier protein + ATP + Octadecanoate (n-C18:0) → AMP + Octadecanoyl-ACP (n-C18:0ACP) + Diphosphate | cytosol | 6.2.1.20 | WP_052480977.1 | -
Acyl-[acyl-carrier-protein] synthetase  (n-C12:0) | Acyl carrier protein + ATP + Dodecanoate (n-C12:0) → AMP + Dodecanoyl-ACP (n-C12:0ACP) + Diphosphate | cytosol | 6.2.1. | WP_052480977.1 | -
3-oxoacyl-[acyl-carrier-protein] synthase (n-C14:0) | Dodecanoyl-ACP (n-C12:0ACP) + H+ + Malonyl-[acyl-carrier protein] → 3-Oxotetradecanoyl-[acyl-carrier protein] + Acyl carrier protein + CO2 | cytosol | 2.3.1.86 | WP_041522412.1 or WP_041523175.1 or WP_041524062.1 or WP_041524063.1 or WP_041524066.1 | -
3-oxoacyl-[acyl-carrier-protein] reductase (n-C14:0) | 3-Oxotetradecanoyl-[acyl-carrier protein] + H+ + NADPH ⇌ (R)-3-Hydroxytetradecanoyl-[acyl-carrier protein] + NADP+ | cytosol | 2.3.1.86 | WP_041523174.1 or WP_041524002.1 | -
3-hydroxyacyl-[acyl-carrier-protein] dehydratase (n-C14:0) | (R)-3-Hydroxytetradecanoyl-[acyl-carrier protein] → H2O + Trans-Tetradec-2-enoyl-[acyl-carrier protein] | cytosol | 4.2.1.59 | WP_041522413.1 or WP_041523119.1 | -
Enoyl-[acyl-carrier-protein] reductase (NADH) (n-C14:0) | H+ + NADH + Trans-Tetradec-2-enoyl-[acyl-carrier protein] → Myristoyl-ACP (n-C14:0ACP) + NAD+ | cytosol | 2.3.1.- | - | -
Acyl-[acyl-carrier-protein] synthetase  (n-C10:0) | Acyl carrier protein + ATP + Decanoate (n-C10:0) → AMP + Decanoyl-ACP (n-C10:0ACP) + Diphosphate | cytosol | 6.2.1.20 | WP_052480977.1 | -
3-oxoacyl-[acyl-carrier-protein] synthase (n-C12:0) | Decanoyl-ACP (n-C10:0ACP) + H+ + Malonyl-[acyl-carrier protein] → 3-Oxododecanoyl-[acyl-carrier protein] + Acyl carrier protein + CO2 | cytosol | 2.3.1.86 | WP_041522412.1 or WP_041523175.1 or WP_041524062.1 or WP_041524063.1 or WP_041524066.1 | -
3-oxoacyl-[acyl-carrier-protein] reductase (n-C12:0) | 3-Oxododecanoyl-[acyl-carrier protein] + H+ + NADPH ⇌ (R)-3-Hydroxydodecanoyl-[acyl-carrier protein] + NADP+ | cytosol | 2.3.1.86 | WP_041523174.1 or WP_041524002.1 | -
3-hydroxyacyl-[acyl-carrier-protein] dehydratase (n-C12:0) | (R)-3-Hydroxydodecanoyl-[acyl-carrier protein] → H2O + Trans-Dodec-2-enoyl-[acyl-carrier protein] | cytosol | 4.2.1.59 | WP_041522413.1 or WP_041523119.1 | -
Enoyl-[acyl-carrier-protein] reductase (NADH) (n-C12:0) | H+ + NADH + Trans-Dodec-2-enoyl-[acyl-carrier protein] → Dodecanoyl-ACP (n-C12:0ACP) + NAD+ | cytosol | 2.3.1.- | - | -
Enoyl-[acyl-carrier-protein] reductase (NADPH) (n-C12:0) | H+ + NADPH + Trans-Dodec-2-enoyl-[acyl-carrier protein] → Dodecanoyl-ACP (n-C12:0ACP) + NADP+ | cytosol | 2.3.1.86 | - | -
Acyl-[acyl-carrier-protein] synthetase  (n-C8:0) | Acyl carrier protein + ATP + Octanoate (n-C8:0) → AMP + Octanoyl-ACP (n-C8:0ACP) + Diphosphate | cytosol | 6.2.1. | WP_052480977.1 | -
Fatty-acyl-ACP hydrolase | H2O + Octanoyl-ACP (n-C8:0ACP) → Acyl carrier protein + H+ + Octanoate (n-C8:0) | cytosol | 3.1.2.21 | - | -
D-alanine-D-alanine ligase (reversible) | 2 D-Alanine + ATP ⇌ ADP + D-Alanyl-D-alanine + H+ + Phosphate | cytosol | 6.3.2.4 | WP_041522475.1 | -
UDP-N-acetylmuramoyl-L-alanyl-D-glutamyl-meso-2,6-diaminopimeloyl-D-alanyl-D-alanine synthetase | D-Alanyl-D-alanine + ATP + UDP-N-acetylmuramoyl-L-alanyl-D-gamma-glutamyl-meso-2,6-diaminopimelate → ADP + H+ + Phosphate + UDP-N-acetylmuramoyl-L-alanyl-D-glutamyl-meso-2,6-diaminopimeloyl-D-alanyl-D-alanine | cytosol | 6.3.2.10 | WP_041522471.1 | -
Phospho-N-acetylmuramoyl-pentapeptide-transferase (meso-2,6-diaminopimelate) | Undecaprenyl phosphate + UDP-N-acetylmuramoyl-L-alanyl-D-glutamyl-meso-2,6-diaminopimeloyl-D-alanyl-D-alanine → Undecaprenyl-diphospho-N-acetylmuramoyl-L-alanyl-D-glutamyl-meso-2,6-diaminopimeloyl-D-alanyl-D-alanine + UMP | cytosol | 2.7.8.13 | WP_041522472.1 | -
UDP-N-acetylglucosamine-N-acetylmuramyl-(pentapeptide)pyrophosphoryl-undecaprenol N-acetylglucosamine transferase | UDP-N-acetyl-D-glucosamine + Undecaprenyl-diphospho-N-acetylmuramoyl-L-alanyl-D-glutamyl-meso-2,6-diaminopimeloyl-D-alanyl-D-alanine → H+ + Undecaprenyl-diphospho-N-acetylmuramoyl-(N-acetylglucosamine)-L-ala-D-glu-meso-2,6-diaminopimeloyl-D-ala-D-ala + UDP | cytosol | 2.4.1.227 | WP_041522473.1 | -
Fatty-acid-CoA ligase (decanoate transport via vectoral Co-A coupling) | ATP [cytosol] + CoA [cytosol] + Decanoate (n-C10:0) [periplasm] + H+ [periplasm] → AMP [cytosol] + Decanoyl-CoA (n-C10:0CoA) [cytosol] + H+ [cytosol] + Diphosphate [cytosol] | several | - | WP_041523582.1 | -
Fatty-acid-CoA thioesterase (decanoate) | Decanoyl-CoA (n-C10:0CoA) + H2O → CoA + Decanoate (n-C10:0) + H+ | cytosol | 3.1.2.2 | - | -
Fatty-acid-CoA ligase (dodecanoate transport via vectoral Co-A coupling) | ATP [cytosol] + CoA [cytosol] + Dodecanoate (n-C12:0) [periplasm] + H+ [periplasm] → AMP [cytosol] + Dodecanoyl-CoA (n-C12:0CoA) [cytosol] + H+ [cytosol] + Diphosphate [cytosol] | several | - | WP_041523582.1 | -
Fatty-acid-CoA ligase (tetradecanoate transport via vectoral Co-A coupling) | ATP [cytosol] + CoA [cytosol] + H+ [periplasm] + Tetradecanoate (n-C14:0) [periplasm] → AMP [cytosol] + H+ [cytosol] + Diphosphate [cytosol] + Tetradecanoyl-CoA (n-C14:0CoA) [cytosol] | several | - | WP_041523582.1 | -
Fatty-acid-CoA thioesterase (tetradecanoate) | H2O + Tetradecanoyl-CoA (n-C14:0CoA) → CoA + H+ + Tetradecanoate (n-C14:0) | cytosol | 3.1.2.2 | WP_041523849.1 | -
Fatty-acid-CoA ligase (tetradecenoate transport via vectoral Co-A coupling) | ATP [cytosol] + CoA [cytosol] + H+ [periplasm] + Tetradecenoate (n-C14:1) [periplasm] → AMP [cytosol] + H+ [cytosol] + Diphosphate [cytosol] + Tetradecenoyl-CoA (n-C14:1CoA) [cytosol] | several | - | - | -
Fatty-acid-CoA ligase (hexadecanoate transport via vectoral Co-A coupling) | ATP [cytosol] + CoA [cytosol] + H+ [periplasm] + Hexadecanoate (n-C16:0) [periplasm] → AMP [cytosol] + H+ [cytosol] + Palmitoyl-CoA (n-C16:0CoA) [cytosol] + Diphosphate [cytosol] | several | - | WP_041523582.1 | -
Fatty-acid-CoA thioesterase (hexadecanoate) | H2O + Palmitoyl-CoA (n-C16:0CoA) → CoA + H+ + Hexadecanoate (n-C16:0) | cytosol | 3.1.2.22 | WP_041523849.1 | -
Fatty-acid-CoA ligase (hexadecenoate transport via vectoral Co-A coupling) | ATP [cytosol] + CoA [cytosol] + H+ [periplasm] + Hexadecenoate (n-C16:1) [periplasm] → AMP [cytosol] + H+ [cytosol] + Hexadecenoyl-CoA (n-C16:1CoA) [cytosol] + Diphosphate [cytosol] | several | - | - | -
Fatty-acid-CoA thioesterase (hexadecenoate) | H2O + Hexadecenoyl-CoA (n-C16:1CoA) → CoA + H+ + Hexadecenoate (n-C16:1) | cytosol | - | WP_041523849.1 | -
Fatty-acid-CoA ligase (octadecanoate transport via vectoral Co-A coupling) | ATP [cytosol] + CoA [cytosol] + H+ [periplasm] + Octadecanoate (n-C18:0) [periplasm] → AMP [cytosol] + H+ [cytosol] + Diphosphate [cytosol] + Stearoyl-CoA (n-C18:0CoA) [cytosol] | several | - | - | -
Fatty-acid-CoA ligase (octadecenoate transport via vectoral Co-A coupling) | ATP [cytosol] + CoA [cytosol] + H+ [periplasm] + Octadecenoate (n-C18:1) [periplasm] → AMP [cytosol] + H+ [cytosol] + Octadecenoyl-CoA (n-C18:1CoA) [cytosol] + Diphosphate [cytosol] | several | - | - | -
Fatty-acid-CoA ligase (hexanoate transport via vectoral Co-A coupling) | ATP [cytosol] + CoA [cytosol] + H+ [periplasm] + Hexanoate (n-C6:0) [periplasm] → AMP [cytosol] + H+ [cytosol] + Hexanoyl-CoA (n-C6:0CoA) [cytosol] + Diphosphate [cytosol] | several | - | WP_041523582.1 | -
Fatty-acid-CoA ligase (octanoate transport via vectoral Co-A coupling) | ATP [cytosol] + CoA [cytosol] + H+ [periplasm] + Octanoate (n-C8:0) [periplasm] → AMP [cytosol] + H+ [cytosol] + Octanoyl-CoA (n-C8:0CoA) [cytosol] + Diphosphate [cytosol] | several | - | WP_041523582.1 | -
Glucosamine-1-phosphate N-acetyltransferase | Acetyl-CoA + D-Glucosamine 1-phosphate → N-Acetyl-D-glucosamine 1-phosphate + CoA + H+ | cytosol | 2.3.1.157 | WP_041521934.1 | -
UDP-N-acetylglucosamine diphosphorylase | N-Acetyl-D-glucosamine 1-phosphate + H+ + UTP → Diphosphate + UDP-N-acetyl-D-glucosamine | cytosol | 2.7.7.23 | WP_041521934.1 | -
UDP-N-acetylglucosamine:undecaprenylphosphate N-acetylglucosamine -1-phosphate transferase | UDP-N-acetyl-D-glucosamine + Undecaprenyl phosphate → UMP + Undecaprenyl diphospho N-acetyl-glucosamine | cytosol | - | WP_041524342.1 | -
UDP-N-acetylglucosamine 1-carboxyvinyltransferase | Phosphoenolpyruvate + UDP-N-acetyl-D-glucosamine → Phosphate + UDP-N-acetyl-3-O-(1-carboxyvinyl)-D-glucosamine | cytosol | 2.5.1.7 | WP_041522510.1 | -
UDP-N-acetylenolpyruvoylglucosamine reductase | H+ + NADPH + UDP-N-acetyl-3-O-(1-carboxyvinyl)-D-glucosamine → NADP+ + UDP-N-acetylmuramate | cytosol | 1.3.1.98 | WP_041523440.1 | -
UDP-N-acetylmuramoyl-L-alanine synthetase | L-Alanine + ATP + UDP-N-acetylmuramate → ADP + H+ + Phosphate + UDP-N-acetylmuramoyl-L-alanine | cytosol | 6.3.2.8 | WP_041522474.1 | -
UDP-N-acetylmuramoyl-L-alanyl-D-glutamate synthetase | ATP + D-Glutamate + UDP-N-acetylmuramoyl-L-alanine → ADP + H+ + Phosphate + UDP-N-acetylmuramoyl-L-alanyl-D-glutamate | cytosol | 6.3.2.9 | WP_041524487.1 | -
UDP-N-acetylmuramoyl-L-alanyl-D-glutamyl-meso-2,6-diaminopimelate synthetase | Meso-2,6-Diaminoheptanedioate + ATP + UDP-N-acetylmuramoyl-L-alanyl-D-glutamate → ADP + H+ + Phosphate + UDP-N-acetylmuramoyl-L-alanyl-D-gamma-glutamyl-meso-2,6-diaminopimelate | cytosol | 6.3.2.13 | WP_041524486.1 | -
Alpha-D-glucose cytidylyltransferase | CTP + D-Glucose 1-phosphate + H+ ⇌ Diphosphate + CDP-glucose | cytosol | 2.7.7.33 | - | -
CDP glucose 4 6 dehydratase | CDP-glucose → H2O + CDP-4-dehydro-6-deoxy-D-glucose | cytosol | 4.2.1.45 | - | -
CDP 4 dehydro 6 deoxyglucose reductase | H+ + NADH + CDP-4-dehydro-6-deoxy-D-glucose → H2O + NAD+ + CDP-4-dehydro-3-6-dideoxy-D-glucose | cytosol | - | - | -
CDP abequose synthase | H+ + NADH + CDP-4-dehydro-3-6-dideoxy-D-glucose → NAD+ + CDP-abequose | cytosol | - | - | -
Glucose-1-phosphate thymidylyltransferase | DTTP + D-Glucose 1-phosphate + H+ → DTDPglucose + Diphosphate | cytosol | 2.7.7.24 | WP_041523935.1 or WP_041523939.1 | -
DTDPglucose 4,6-dehydratase | DTDPglucose → DTDP-4-dehydro-6-deoxy-D-glucose + H2O | cytosol | 4.2.1.46 | WP_041522435.1 or WP_041523934.1 | -
DTDP-4-dehydrorhamnose 3,5-epimerase | DTDP-4-dehydro-6-deoxy-D-glucose → DTDP-4-dehydro-6-deoxy-L-mannose | cytosol | 5.1.3.13 | WP_041523936.1 | -
DTDP-4-dehydrorhamnose reductase | DTDP-4-dehydro-6-deoxy-L-mannose + H+ + NADPH → DTDP-L-rhamnose + NADP+ | cytosol | 1.1.1.133 | WP_041522411.1 or WP_041523937.1 | -
UTP-glucose-1-phosphate uridylyltransferase (irreversible) | D-Glucose 1-phosphate + H+ + UTP → Diphosphate + UDPglucose | cytosol | 2.7.7.9 | WP_041523303.1 | -
UDPglucose 6-dehydrogenase | H2O + 2 NAD+ + UDPglucose → 3 H+ + 2 NADH + UDP-D-glucuronate | cytosol | 1.1.1.22 | WP_041523930.1 or WP_052481100.1 | -
Glutamine-fructose-6-phosphate transaminase | D-Fructose 6-phosphate + L-Glutamine → D-Glucosamine 6-phosphate + L-Glutamate | cytosol | 2.6.1.16 | WP_041521930.1 | -
Phosphoglucosamine mutase | D-Glucosamine 1-phosphate ⇌ D-Glucosamine 6-phosphate | cytosol | 5.4.2.10 | WP_041524083.1 | -
Glutamate racemase | D-Glutamate ⇌ L-Glutamate | cytosol | 5.1.1.3 | WP_052481093.1 | -
Myo-inositol 1-phosphatase | H2O + 1D-myo-Inositol 1-phosphate → Myo-Inositol + Phosphate | cytosol | 3.1.3.25 | WP_041523410.1 | -
O-antigen Acetyl-Transferase | Acetyl-CoA + Undecaprenyl diphosphate galactose-rhamnose-mannose-abequose → CoA + Undecaprenyl diphosphate galactose-rhamnose-mannose-abequose-acetyl | cytosol | - | - | -
Undecaprenyl-diphosphatase | H2O + Undecaprenyl diphosphate → H+ + Phosphate + Undecaprenyl phosphate | cytosol | - | WP_041521933.1 | -
Undecaprenyl phosphate 4-amino-4-deoxy L-arabinose synthase | Undecaprenyl phosphate + Uridine 5''-diphospho-{beta}-4-deoxy-4-amino-L-arabinose → Undecaprenyl phosphate-4-amino-4-deoxy-L-arabinose + UDP | cytosol | - | WP_041522318.1 or WP_041523726.1 | -
Undecaprenyl-diphosphatase (periplasm) | H2O + Undecaprenyl diphosphate → H+ + Phosphate + Undecaprenyl phosphate | periplasm | - | WP_041521933.1 | -
UDPgalactopyranose mutase | UDPgalactose → UDP-D-galacto-1,4-furanose | cytosol | 5.4.99.9 | - | -
GDP-mannose phyrophosphatase | GDP-D-mannose + H2O → GMP + 2 H+ + D-Mannose 1-phosphate | cytosol | 3.6.1.21 | - | -
Mannose-1-phosphate guanylyltransferase (GDP) | GDP + H+ + D-Mannose 1-phosphate → GDP-D-mannose + Phosphate | cytosol | 2.7.7.22 | WP_041523955.1 or WP_052481099.1 or WP_052481231.1 | -